One subsystem of EMBL GEMs Bergeyella zoohelcum ATCC 43767, a genome-scale metabolic model of Bergeyella zoohelcum ATCC 43767: 9 reactions and 9 genes.
The model file names no subsystems; reactions are grouped by the subsystem or pathway that their identifiers have in BiGG, VMH, KEGG or MetaCyc, so a group may be only a fragment of its pathway.

- Nicotinamide adenine dinucleotide phosphate + D-Serine ⇌ 2-Aminomalonate semialdehyde + H+ + Nicotinamide adenine dinucleotide phosphate - reduced in the cytosol. D-serine dehydrogenase, encoded by WP_002664573.1.
- Nicotinamide adenine dinucleotide phosphate + L-Serine ⇌ 2-Aminomalonate semialdehyde + H+ + Nicotinamide adenine dinucleotide phosphate - reduced in the cytosol. L-serine dehydrogenase (EC 1.1.1.276), encoded by WP_002664573.1.
- 3-Phospho-D-glycerate + Nicotinamide adenine dinucleotide → 3-Phosphohydroxypyruvate + H+ + Nicotinamide adenine dinucleotide - reduced in the cytosol. Phosphoglycerate dehydrogenase (EC 1.1.1.95), encoded by WP_002663291.1.
- 3-Phosphohydroxypyruvate + L-Glutamate → 2-Oxoglutarate + O-Phospho-L-serine in the cytosol. Phosphoserine transaminase (EC 2.6.1.52), encoded by WP_002663289.1.
- H2O + O-Phospho-L-serine → Phosphate + L-Serine in the cytosol. Phosphoserine phosphatase (L-serine) (EC 3.1.3.3), encoded by WP_002662548.1.
- L-Serine + 5,6,7,8-Tetrahydrofolate ⇌ Glycine + H2O + 5,10-Methylenetetrahydrofolate in the cytosol. Glycine hydroxymethyltransferase, reversible (EC 2.1.2.1), encoded by WP_002663096.1.
- Acetyl-CoA + Glycine ⇌ L-2-Amino-3-oxobutanoate + Coenzyme A in the cytosol. Glycine C-acetyltransferase (EC 2.3.1.37), encoded by WP_002663278.1 or WP_002663863.1.
- L-Serine → Ammonium + Pyruvate in the cytosol. L-serine deaminase (EC 4.3.1.19), encoded by WP_002662042.1 or WP_002664423.1.
- D-Serine → Ammonium + Pyruvate in the cytosol. D-serine deaminase (EC 4.3.1.18), encoded by WP_002664423.1.

Subsystem: Glycine and Serine Metabolism